A KEGG organism pathway
Organism: Dickeya aquatica (Prokaryotes > Bacteria > Enterobacteria > Dickeya)
The steps and any description are KEGG's general ones. This genome's genes are matched to them by orthology.

Genes:
tolC (DAQ1742_00417): Type I secretion outer membrane transport channel [K12340]
DAQ1742_00197: Outer membrane efflux family protein [K12340]
hrcC (DAQ1742_02371): Type III secretion outermembrane pore forming protein (YscC,MxiD,HrcC, InvG) [K03219]
hrpJ (DAQ1742_02386): type III secretion protein HrpJ [K04058]
hrcJ (DAQ1742_02379): Type III secretion bridge between inner and outermembrane lipoprotein (YscJ,HrcJ,EscJ, PscJ) [K03222]
hrcR (DAQ1742_02393): Type III secretion inner membrane protein (YscR,SpaR,HrcR,EscR,homologous to flagellar export components) [K03226]
hrcS (DAQ1742_02394): Type III secretion inner membrane protein (YscS,homologous to flagellar export components) [K03227]
hrcT (DAQ1742_02395): Type III secretion inner membrane protein (YscT,HrcT,SpaR,EscT,EpaR1,homologous to flagellar export components) [K03228]
hrcU (DAQ1742_02396): Type III secretion inner membrane protein (YscU,SpaS,EscU,HrcU,SsaU, homologous to flagellar export components) [K03229]
hrcV (DAQ1742_02387): Type III secretion inner membrane channel protein (LcrD,HrcV,EscV,SsaV) [K03230]
hrcN (DAQ1742_02389): Type III secretion cytoplasmic ATP synthase, YscN,SpaL,MxiB,HrcN,EscN) [K03224; EC 7.4.2.8]
hrcQ (DAQ1742_02392): type III secretion protein HrcQb [K03225]
hrpE (DAQ1742_02377): Type III secretion system ATPase associated subunit HrpE [K03223]
outD (DAQ1742_01241): General secretion pathway protein D [K02453]
outS (DAQ1742_01236): Lipoprotein outS precursor [K02465]
outC (DAQ1742_01240): General secretion pathway protein C [K02452]
outF (DAQ1742_01243): General secretion pathway protein F [K02455]
outG (DAQ1742_01244): General secretion pathway protein G [K02456]
outH (DAQ1742_01245): General secretion pathway protein H [K02457]
outI (DAQ1742_01246): General secretion pathway protein I [K02458]
outJ (DAQ1742_01247): General secretion pathway protein J [K02459]
outK (DAQ1742_01248): General secretion pathway protein K [K02460]
outL (DAQ1742_01249): General secretion pathway protein L [K02461]
outM (DAQ1742_01250): General secretion pathway protein M [K02462]
outE (DAQ1742_01242): General secretion pathway protein E [K02454; EC 7.4.2.8]
outO (DAQ1742_01251): Leader peptidase (Prepilin peptidase) / N-methyltransferase [K02464; EC 3.4.23.43, 2.1.1.-]
secD (DAQ1742_03239): Protein-export membrane protein SecD (TC 3.A.5.1.1) [K03072]
secF (DAQ1742_03238): Protein-export membrane protein SecF (TC 3.A.5.1.1) [K03074]
secE (DAQ1742_00285): Preprotein translocase subunit SecE (TC 3.A.5.1.1) [K03073]
secG (DAQ1742_00692): Preprotein translocase subunit SecG (TC 3.A.5.1.1) [K03075]
secY (DAQ1742_04032): Preprotein translocase secY subunit (TC 3.A.5.1.1) [K03076]
yajC (DAQ1742_03240): Preprotein translocase subunit YajC (TC 3.A.5.1.1) [K03210]
yidC (DAQ1742_04441): Inner membrane protein translocase component YidC, long form [K03217]
secA (DAQ1742_03809): Protein export cytoplasm protein SecA ATPase RNA helicase (TC 3.A.5.1.1) [K03070; EC 7.4.2.8]
secM (DAQ1742_03810): regulator of secA translation [K13301]
ftsY (DAQ1742_00113): Signal recognition particle receptor protein FtsY (=alpha subunit) (TC 3.A.5.1.1) [K03110]
secB (DAQ1742_00238): Protein export cytoplasm chaperone protein (SecB, maintains protein to be exported in unfolded state) [K03071]
ffh (DAQ1742_00963): Signal recognition particle, subunit Ffh SRP54 (TC 3.A.5.1.1) [K03106; EC 3.6.5.4]
tatA (DAQ1742_00257): Twin-arginine translocation protein TatA [K03116]
tatB (DAQ1742_00258): Twin-arginine translocation protein TatB [K03117]
tatC (DAQ1742_00259): Twin-arginine translocation protein TatC [K03118]
tatE (DAQ1742_03056): Twin-arginine translocation protein TatE [K03425]

This pathway is Bacterial secretion system - Dickeya aquatica.
KEGG pathway daq03070
Class: Environmental Information Processing > Membrane transport
